# Integrated stress response (ISR) signaling pathway - Brucella inopinata
KEGG pathway bio04156
Organism: Brucella inopinata (Prokaryotes > Bacteria > Alphaproteobacteria > Brucella)
Genes are placed on KEGG's reference pathway by orthology. The organism may not use every step.
Class: Cellular Processes > Cell growth and death

[Genes]
* BR141012304_10858: tRNA-Met [K14230]
* BR141012304_11060: tRNA-Met [K14230]
* BR141012304_11119: tRNA-Met [K14230]
* BR141012304_11226: tRNA-Met [K14230]
* BR141012304_20880: tRNA-Met [K14230]
* dnaK (BR141012304_10616): molecular chaperone DnaK [K04043]
* groEL (BR141012304_20755): chaperonin GroEL [K04077; EC 5.6.1.7]
* BR141012304_10727: cation transport protein, putative [K07232; EC 4.3.2.7]
